Menaquinone biosynthesis in Paenibacillus dendrobii

Class: Quinol/quinone metabolism. Proteins placed by automatic annotation (unreviewed entries).

Sub-pathway: menaquinol from 1,4-dihydroxy-2-naphthoate
Step 2 of 2: demethylmenaquinone methyltransferase (EC 2.1.1.163). Genes: menG (GRF59_13970, A0A7X3LH36)
  a 2-demethylmenaquinol + S-adenosyl-L-methionine = a menaquinol + S-adenosyl-L-homocysteine + H(+) [RHEA:42640]

Not placed at a step:
Member: futalosine hydrolase (EC 3.2.2.26). Genes: mqnB (GRF59_06050, A0A7X3IFX2)
  futalosine + H2O = dehypoxanthine futalosine + hypoxanthine [RHEA:25904]
Member: aminodeoxyfutalosine synthase (EC 2.5.1.120). Genes: mqnE (GRF59_25180, A0A7X3IMX3)
  3-[(1-carboxyvinyl)-oxy]benzoate + S-adenosyl-L-methionine + H2O = 6-amino-6-deoxyfutalosine + hydrogencarbonate + L-methionine + H(+) [RHEA:33075]
Member: cyclic dehypoxanthinyl futalosine synthase (EC 1.21.98.1). Genes: mqnC (GRF59_10945, A0A7X3LIC8)
  dehypoxanthine futalosine + S-adenosyl-L-methionine = cyclic dehypoxanthinylfutalosinate + 5'-deoxyadenosine + L-methionine + H(+) [RHEA:33083]
Member: 5,8-dihydroxy-2-naphthoate synthase (EC 4.1.99.29). Genes: mqnD (GRF59_06055, A0A7X3LHF8)
  cyclic dehypoxanthinylfutalosinate = 1,4-dihydroxy-6-naphthoate + dihydroxyacetone [RHEA:33087]
Other members. Genes: GRF59_12615 (A0A7X3IID8)
